A KEGG organism pathway
Organism: Anaerocellum danielii (Prokaryotes > Bacteria > other Bacillota > Anaerocellum)
Genes are placed on KEGG's reference pathway by orthology. The organism may not use every step.

[Genes]
- secY (SOJ16_001723): preprotein translocase subunit SecY [K03076]
- secE (SOJ16_001506): preprotein translocase subunit SecE [K03073]
- secG (SOJ16_002229): preprotein translocase subunit SecG [K03075]
- secD (SOJ16_000605): protein translocase subunit SecD [K03072]
- secF (SOJ16_000606): protein translocase subunit SecF [K03074]
- yajC (SOJ16_000337): preprotein translocase subunit YajC [K03210]
- SOJ16_002754: YidC/Oxa1 family membrane protein insertase [K03217]
- ffh (SOJ16_000930): signal recognition particle protein [K03106; EC 3.6.5.4]
- ftsY (SOJ16_001119): signal recognition particle-docking protein FtsY [K03110]
- lepB (SOJ16_001609): signal peptidase I [K03100; EC 3.4.21.89]
- lspA (SOJ16_001323): signal peptidase II [K03101; EC 3.4.23.36]

Name of this pathway: Protein export - Anaerocellum danielii
KEGG pathway cdan03060
Class: Genetic Information Processing > Folding, sorting and degradation
